Nucleotide metabolism > purines > catabolism > NSH1-NSH2 nucleoside hydrolase heterodimer
Spirodela polyrhiza, MapMan bin assignment (PLAZA 5.0)

Identifier: 6.1.5.3
Parent bin: Nucleotide metabolism > purines > catabolism
Child terms with annotated genes: Nucleotide metabolism > purines > catabolism > NSH1-NSH2 nucleoside hydrolase heterodimer > component NSH1 (1); Nucleotide metabolism > purines > catabolism > NSH1-NSH2 nucleoside hydrolase heterodimer > component NSH2 (1)

Nucleotide metabolism > purines > catabolism > NSH1-NSH2 nucleoside hydrolase heterodimer > component NSH1 (1):
Spipo0G0006200

Nucleotide metabolism > purines > catabolism > NSH1-NSH2 nucleoside hydrolase heterodimer > component NSH2 (1):
Spipo7G0055600
